Organism: Strongylus vulgaris. Proteins placed by automatic annotation (unreviewed entries).

Sub-pathway: quinolinate from L-kynurenine
Step 3 of 3: 3-hydroxyanthranilate 3,4-dioxygenase (EC 1.13.11.6). Genes: SVUK_LOCUS1998 (A0A3P7I2U6)
  3-hydroxyanthranilate + O2 = (2Z,4Z)-2-amino-3-carboxymuconate 6-semialdehyde [RHEA:17953]

Not placed at a step:
Other members. Genes: SVUK_LOCUS311 (A0A3P7IBQ2), SVUK_LOCUS7874 (A0A3P7IS25)

Pathway: NAD(+) biosynthesis (cofactor biosynthesis) in Strongylus vulgaris.
